Organism: Hymenobacter psychrotolerans DSM 18569. Proteins placed by automatic annotation (unreviewed entries).

Sub-pathway: L-leucine from 3-methyl-2-oxobutanoate
Step 4 of 4: branched-chain-amino-acid transaminase (EC 2.6.1.42). Genes: SAMN02746009_01239 (A0A1M6TWA4)
  L-valine + 2-oxoglutarate = 3-methyl-2-oxobutanoate + L-glutamate [RHEA:24813]
  L-leucine + 2-oxoglutarate = 4-methyl-2-oxopentanoate + L-glutamate [RHEA:18321]
  L-isoleucine + 2-oxoglutarate = (S)-3-methyl-2-oxopentanoate + L-glutamate [RHEA:24801]

Pathway: L-leucine biosynthesis (amino-acid biosynthesis) in Hymenobacter psychrotolerans DSM 18569.
